Organism: Tarenaya hassleriana
Source: MapMan bin assignment (PLAZA 5.0)

Genes assigned to this bin (2):
- THA.LOC104798845
- THA.LOC104820801

MapMan bin: Lipid metabolism > fatty acid biosynthesis > fatty acid desaturation > electron supply > NADH:cytochrome-b5 reductase (CBR1)
Identifier: 5.1.7.1.1
Parent bin: Lipid metabolism > fatty acid biosynthesis > fatty acid desaturation > electron supply
